ecModel (Yeast-Species-GEMs, ec_Naumovozyma_castellii_GEM): Vitamin B6 metabolism
Organism: Naumovozyma castellii
4 reactions and 3 genes.

reaction | equation | compartment | EC | gene rule | PMID
4-hydroxy-L-threonine synthase | 4-(phosphonooxy)-L-threonine + H2O => 4-hydroxy-L-threonine + phosphate | cytoplasm | 4.2.3.1 | NCAS0H02370 or NCAS0H02370 | -
threonine synthase | H2O + O-phospho-L-homoserine => L-threonine + phosphate | cytoplasm | 4.2.3.1 | NCAS0H02370 or NCAS0H02370 | -
pyridoxine kinase | ATP + pyridoxine => ADP + H+ + pyridoxine 5'-phosphate | cytoplasm | 2.7.1.35 | BUD16 | -
phosphoserine transaminase (No1) | 3-phospho-hydroxypyruvate + L-glutamate + 1.225e-05 prot_G0VGA6 => 2-oxoglutarate + 3-phospho-serine | cytoplasm | - | SER1 | -

Genes: NCAS0H02370, BUD16, SER1